Siroheme biosynthesis in Virgibacillus necropolis

Class: Porphyrin-containing compound metabolism. Proteins placed by automatic annotation (unreviewed entries).

Sub-pathway: sirohydrochlorin from precorrin-2
Step 1 of 1: precorrin-2 dehydrogenase (EC 1.3.1.76). Genes: CFK40_18090 (A0A221MGQ0)
  precorrin-2 + NAD(+) = sirohydrochlorin + NADH + 2 H(+) [RHEA:15613]
